Selenocysteinyl-tRNA(Sec) biosynthesis in Spiroplasma sabaudiense Ar-1343

Class: Aminoacyl-tRNA biosynthesis. Proteins placed by automatic annotation (unreviewed entries).

Sub-pathway: L-seryl-tRNA(Sec) from L-serine and tRNA(Sec)
Step 1 of 1: serine--tRNA ligase (EC 6.1.1.11). Genes: serS (SSABA_v1c00050, W6A8S4)
  tRNA(Sec) + L-serine + ATP = L-seryl-tRNA(Sec) + AMP + diphosphate + H(+) [RHEA:42580]
  tRNA(Ser) + L-serine + ATP = L-seryl-tRNA(Ser) + AMP + diphosphate + H(+) [RHEA:12292]
